AGORA2 Photobacterium damselae subsp damselae CIP 102761: Cell wall biosynthesis
Organism: Photobacterium damselae subsp damselae CIP 102761
41 reactions and 21 genes.
Reactions are grouped by the subsystem they have in other AGORA2 strains.

1. glucosamine-1-phosphate N-acetyltransferase, EC 2.3.1.157
   Acetyl-CoA + D-Glucosamine 1-phosphate → N-Acetyl-D-glucosamine 1-phosphate + CoA + H+  (cytoplasm)
   Genes: VDA_RS12955 and VDA_RS12955
   MetaNetX MNXR2417

2. glutamine synthetase (uaaAgld), EC 6.3.1.2
   ATP + Ammonium + Undecaprenyl-diphospho-N-acetylmuramoyl-(N-acetylglucosamine)-L-alanyl-D-glutamyl-L-lysyl-D-alanyl-D-alanine → ADP + H+ + phosphate + Undecaprenyl-diphospho-N-acetylmuramoyl-(N-acetylglucosamine)-L-alanyl-D-glutaminyl-L-lysyl-D-alanyl-D-alanine  (cytoplasm)
   Genes: VDA_RS12395 or VDA_RS23835
   MetaNetX MNXR83019

3. Hexadecanoyl(palmitoyl)-glycerol-3-phosphate O-acyltransferase
   Glycerol 3-phosphate + fa6coa,Iso-C16:0 CoA Isohexadecanoyl-CoA ⇌ 1-hexadecanoyl-sn-glycerol 3-phosphate + CoA  (cytoplasm)
   Genes: VDA_RS13555 or (VDA_RS03295 and VDA_RS11170)
   MetaNetX MNXR80496

4. phosphoglucosamine mutase, EC 5.4.2.10
   D-Glucosamine 1-phosphate ⇌ D-Glucosamine 6-phosphate  (cytoplasm)
   Genes: VDA_RS10490
   MetaNetX MNXR4183

5. Polyglycerol-phosphate alpha-glucosyltransferase
   Prenol-45n teichoic acid + 45 UDPglucose ⇌ 45 H+ + Prenol-45n teichoic acid-glucose substituted + 45 UDP  (cytoplasm)
   Genes: VDA_RS13810
   MetaNetX MNXR80491

6. Stearoyl-glycerol-3-phosphate O-acyltransferase
   Glycerol 3-phosphate + Stearoyl-CoA (n-C18:0CoA) → 1-octadecanoyl-sn-glycerol 3-phosphate + CoA  (cytoplasm)
   Genes: VDA_RS13555 or (VDA_RS03295 and VDA_RS11170)
   MetaNetX MNXR92341

7. Tetradecanoyl-CoA(myristoyl)-glycerol-3-phosphate O-acyltransferase
   Glycerol 3-phosphate + Tetradecanoyl-CoA (n-C14:0CoA) ⇌ 1-tetradecanoyl-sn-glycerol 3-phosphate + CoA  (cytoplasm)
   Genes: VDA_RS13555 or (VDA_RS11170 and VDA_RS03295)
   MetaNetX MNXR28660

8. DTDP-4-Dehydrorhamnose 3, 5-Epimerase, EC 5.1.3.13
   dTDP-4-dehydro-6-deoxy-alpha-D-glucose(2-) → dTDP-4-dehydro-6-deoxy-L-mannose(2-)  (cytoplasm)
   Genes: VDA_RS02435
   MetaNetX MNXR74752

9. Myristoyl-lipoteichoic acid synthesis n=24 linked glucose substituted
   Myristoyllipoteichoic acid (n=24), linked, unsubstituted + 24 UDPglucose ⇌ 24 H+ + Myristoyllipoteichoic acid (n=24), linked, glucose substituted + 24 UDP  (cytoplasm)
   Genes: VDA_RS13810
   MetaNetX MNXR80535

10. Palmitoyl-lipoteichoic acid synthesis n=24 linked glucose substituted
   Palmitoyllipoteichoic acid (n=24), linked, unsubstituted + 24 UDPglucose ⇌ 24 H+ + Palmitoyllipoteichoic acid (n=24), linked, glucose substituted + 24 UDP  (cytoplasm)
   Genes: VDA_RS13810
   MetaNetX MNXR80534

11. Stearoyl-lipoteichoic acsd synthesis n=24 linked glucose substituted
   Stearoyllipoteichoic acid (n=24), linked, unsubstituted + 24 UDPglucose ⇌ 24 H+ + Stearoyllipoteichoic acid (n=24), linked, glucose substituted + 24 UDP  (cytoplasm)
   Genes: VDA_RS13810
   MetaNetX MNXR80536

12. Anteisopentadecanoyl-lipoteichoic acid synthesis n=24 linked glucose substituted
   Anteisopentadecanoyllipoteichoic acid (n=24), linked, unsubstituted + 24 UDPglucose ⇌ Anteisopentadecanoyllipoteichoic acid (n=24), linked, glucose substituted + 24 H+ + 24 UDP  (cytoplasm)
   Genes: VDA_RS13810
   MetaNetX MNXR80541

13. Anteisoheptadecanoyl-lipoteichoic acid synthesis n=24 linked glucose substituted
   Anteisoheptadecanoyllipoteichoic acid (n=24), linked, unsubstituted + 24 UDPglucose ⇌ Anteisoheptadecanoyllipoteichoic acid (n=24), linked, glucose substituted + 24 H+ + 24 UDP  (cytoplasm)
   Genes: VDA_RS13810
   MetaNetX MNXR80538

14. Isotetradecanoyl-lipoteichoic acid synthesis n=24 linked glucose substituted
   Isotetradecanoyllipoteichoic acid (n=24), linked, unsubstituted + 24 UDPglucose ⇌ 24 H+ + Isotetradecanoyllipoteichoic acid (n=24), linked, glucose substituted + 24 UDP  (cytoplasm)
   Genes: VDA_RS13810
   MetaNetX MNXR80539

15. Isopentadecanoyl-lipoteichoic acid synthesis n=24 linked glucose substituted
   Isopentadecanoyllipoteichoic acid (n=24), linked, unsubstituted + 24 UDPglucose ⇌ 24 H+ + Isopentadecanoyllipoteichoic acid (n=24), linked, glucose substituted + 24 UDP  (cytoplasm)
   Genes: VDA_RS13810
   MetaNetX MNXR80540

16. Isohexadecanoyl-lipoteichoic acid synthesis n=24 linked glucose substituted
   Isohexadecanoyllipoteichoic acid (n=24), linked, unsubstituted + 24 UDPglucose ⇌ 24 H+ + Isohexadecanoyllipoteichoic acid (n=24), linked, glucose substituted + 24 UDP  (cytoplasm)
   Genes: VDA_RS13810
   MetaNetX MNXR80542

17. Isoheptadecanoyl-lipoteichoic acid synthesis n=24 linked glucose substituted
   Isoheptadecanoyllipoteichoic acid (n=24), linked, unsubstituted + 24 UDPglucose ⇌ 24 H+ + Isoheptadecanoyllipoteichoic acid (n=24), linked, glucose substituted + 24 UDP  (cytoplasm)
   Genes: VDA_RS13810
   MetaNetX MNXR80537

18. myristoyl-lipoteichoic acid synthesis (n=24), linked, N-acetylglucosamine substituted, EC 2.7.8.-
   Myristoyllipoteichoic acid (n=24), linked, unsubstituted + 24 UDP-N-acetyl-alpha-D-glucosamine(2-) ⇌ 24 H+ + Myristoyllipoteichoic acid (n=24), linked, N-acetyl-D-glucosamine + 24 UDP  (cytoplasm)
   Genes: VDA_RS02375
   MetaNetX MNXR67455

19. palmitoyl-lipoteichoic acid synthesis (n=24), linked, N-acetylglucosamine substituted, EC 2.7.8.-
   Palmitoyllipoteichoic acid (n=24), linked, unsubstituted + 24 UDP-N-acetyl-alpha-D-glucosamine(2-) ⇌ 24 H+ + Palmitoyllipoteichoic acid (n=24), linked, N-acetyl-D-glucosamine + 24 UDP  (cytoplasm)
   Genes: VDA_RS02375
   MetaNetX MNXR67454

20. stearoyl-lipoteichoic acid synthesis (n=24), linked, N-acetylglucosamine substituted, EC 2.7.8.-
   Stearoyllipoteichoic acid (n=24), linked, unsubstituted + 24 UDP-N-acetyl-alpha-D-glucosamine(2-) ⇌ 24 H+ + Stearoyllipoteichoic acid (n=24), linked, N-acetyl-D-glucosamine + 24 UDP  (cytoplasm)
   Genes: VDA_RS02375
   MetaNetX MNXR67456

21. anteisopentadecanoyl-lipoteichoic acid synthesis (n=24), linked, N-acetylglucosamine substituted, EC 2.7.8.-
   Anteisopentadecanoyllipoteichoic acid (n=24), linked, unsubstituted + 24 UDP-N-acetyl-alpha-D-glucosamine(2-) ⇌ Anteisopentadecanoyllipoteichoic acid (n=24), linked, N-acetyl-D-glucosamine + 24 H+ + 24 UDP  (cytoplasm)
   Genes: VDA_RS02375
   MetaNetX MNXR67461

22. anteisoheptadecanoyl-lipoteichoic acid synthesis (n=24), linked, N-acetylglucosamine substituted, EC 2.7.8.-
   Anteisoheptadecanoyllipoteichoic acid (n=24), linked, unsubstituted + 24 UDP-N-acetyl-alpha-D-glucosamine(2-) ⇌ Anteisoheptadecanoyllipoteichoic acid (n=24), linked, N-acetyl-D-glucosamine + 24 H+ + 24 UDP  (cytoplasm)
   Genes: VDA_RS02375
   MetaNetX MNXR67458

23. isotetradecanoyl-lipoteichoic acid synthesis (n=24), linked, N-acetylglucosamine substituted, EC 2.7.8.-
   Isotetradecanoyllipoteichoic acid (n=24), linked, unsubstituted + 24 UDP-N-acetyl-alpha-D-glucosamine(2-) ⇌ 24 H+ + Isotetradecanoyllipoteichoic acid (n=24), linked, N-acetyl-D-glucosamine + 24 UDP  (cytoplasm)
   Genes: VDA_RS02375
   MetaNetX MNXR67459

24. isopentadecanoyl-lipoteichoic acid synthesis (n=24), linked, N-acetylglucosamine substituted, EC 2.7.8.-
   Isopentadecanoyllipoteichoic acid (n=24), linked, unsubstituted + 24 UDP-N-acetyl-alpha-D-glucosamine(2-) ⇌ 24 H+ + Isopentadecanoyllipoteichoic acid (n=24), linked, N-acetyl-D-glucosamine + 24 UDP  (cytoplasm)
   Genes: VDA_RS02375
   MetaNetX MNXR67460

25. isohexadecanoyl-lipoteichoic acid synthesis (n=24), linked, N-acetylglucosamine substituted, EC 2.7.8.-
   Isohexadecanoyllipoteichoic acid (n=24), linked, unsubstituted + 24 UDP-N-acetyl-alpha-D-glucosamine(2-) ⇌ 24 H+ + Isohexadecanoyllipoteichoic acid (n=24), linked, N-acetyl-D-glucosamine + 24 UDP  (cytoplasm)
   Genes: VDA_RS02375
   MetaNetX MNXR67462

26. isoheptadecanoyl-lipoteichoic acid synthesis (n=24), linked, N-acetylglucosamine substituted, EC 2.7.8.-
   Isoheptadecanoyllipoteichoic acid (n=24), linked, unsubstituted + 24 UDP-N-acetyl-alpha-D-glucosamine(2-) ⇌ 24 H+ + Isoheptadecanoyllipoteichoic acid (n=24), linked, N-acetyl-D-glucosamine + 24 UDP  (cytoplasm)
   Genes: VDA_RS02375
   MetaNetX MNXR67457

27. UDP-N-acetylenolpyruvoylglucosamine reductase, EC 1.1.1.158
   H+ + NADPH + UDP-N-acetyl-3-O-(1-carboxyvinyl)-D-glucosamine → NADP+ + UDP-N-acetylmuramate  (cytoplasm)
   Genes: VDA_RS12160
   MetaNetX MNXR55988

28. UDP-N-acetylmuramoyl-L-alanine synthetase, EC 6.3.2.8
   L-alanine + ATP + UDP-N-acetylmuramate → ADP + H+ + phosphate + UDP-N-acetylmuramoyl-L-alanine  (cytoplasm)
   Genes: VDA_RS00030
   MetaNetX MNXR55986

29. UDP-N-acetylmuramoyl-L-alanyl-D-glutamate synthetase, EC 6.3.2.9
   ATP + D-Glutamate + UDP-N-acetylmuramoyl-L-alanine → ADP + H+ + phosphate + UDP-N-acetylmuramoyl-L-alanyl-D-glutamate  (cytoplasm)
   Genes: VDA_RS00015
   MetaNetX MNXR5205

30. UDP-N-acetylmuramoyl-L-alanyl-D-glutamyl-meso-2,6-diaminopimelate synthetase, EC 6.3.2.13
   meso-2,6-Diaminoheptanedioate + ATP + UDP-N-acetylmuramoyl-L-alanyl-D-glutamate → ADP + H+ + phosphate + UDP-N-acetylmuramoyl-L-alanyl-D-gamma-glutamyl-meso-2,6-diaminopimelate  (cytoplasm)
   Genes: VDA_RS14905
   MetaNetX MNXR5186

31. UDP-N-acetylmuramoyl-L-alanyl-D-glutamyl-meso-2,6-diaminopimeloyl-D-alanyl-D-alanine synthetase, EC 6.3.2.15
   D-Alanyl-D-alanine + ATP + UDP-N-acetylmuramoyl-L-alanyl-D-gamma-glutamyl-meso-2,6-diaminopimelate → ADP + H+ + phosphate + UDP-N-acetylmuramoyl-L-alanyl-D-glutamyl-meso-2,6-diaminopimeloyl-D-alanyl-D-alanine  (cytoplasm)
   MetaNetX MNXR5251

32. phospho-N-acetylmuramoyl-pentapeptide-transferase (meso-2,6-diaminopimelate), EC 2.7.8.13
   Undecaprenyl phosphate + UDP-N-acetylmuramoyl-L-alanyl-D-glutamyl-meso-2,6-diaminopimeloyl-D-alanyl-D-alanine → Undecaprenyl-diphospho-N-acetylmuramoyl-L-alanyl-D-glutamyl-meso-2,6-diaminopimeloyl-D-alanyl-D-alanine + UMP  (cytoplasm)
   Genes: VDA_RS00010
   MetaNetX MNXR4101

33. UDP-N-acetylglucosamine-N-acetylmuramyl-(pentapeptide)pyrophosphoryl-undecaprenol N-acetylglucosamine transferase, EC 2.4.1.227
   UDP-N-acetyl-alpha-D-glucosamine(2-) + Undecaprenyl-diphospho-N-acetylmuramoyl-L-alanyl-D-glutamyl-meso-2,6-diaminopimeloyl-D-alanyl-D-alanine → H+ + Undecaprenyl-diphospho-N-acetylmuramoyl-(N-acetylglucosamine)-L-ala-D-glu-meso-2,6-diaminopimeloyl-D-ala-D-ala + UDP  (cytoplasm)
   Genes: VDA_RS00025
   MetaNetX MNXR55985

34. glutamine synthetase (uaagmda), EC 6.3.1.2
   ATP + Ammonium + Undecaprenyl-diphospho-N-acetylmuramoyl-(N-acetylglucosamine)-L-ala-D-glu-meso-2,6-diaminopimeloyl-D-ala-D-ala → ADP + H+ + phosphate + Undecaprenyl-diphospho-N-acetylmuramoyl-(N-acetylglucosamine)-L-alanyl-D-glutaminyl-meso-2,6-diaminopimeloyl-D-alanyl-D-alanine  (cytoplasm)
   Genes: VDA_RS12395 or VDA_RS23835
   MetaNetX MNXR83021

35. Peptidoglycan subunit synthesis
   Peptidoglycan polymer (n-1 subunits) + H+ + Undecaprenyl-diphospho-N-acetylmuramoyl-(N-acetylglucosamine)-L-ala-D-glu-meso-2,6-diaminopimeloyl-D-ala-D-ala → Peptidoglycan polymer (n subunits) + CO2 + Undecaprenyl diphosphate  (cytoplasm)
   Genes: VDA_RS14030 or VDA_RS15670 or VDA_RS00260
   MetaNetX MNXR67415

36. undecaprenyl-diphosphatase, EC 3.6.1.27
   H2O + Undecaprenyl diphosphate → H+ + phosphate + Undecaprenyl phosphate  (cytoplasm)
   Genes: VDA_RS11155
   MetaNetX MNXR55989

37. UDP-N-acetylglucosamine:undecaprenylphosphate N-acetylglucosamine -1-phosphate transferase, EC 2.7.8.33
   UDP-N-acetyl-alpha-D-glucosamine(2-) + Undecaprenyl phosphate → UMP + Undecaprenyl diphospho N-acetyl-glucosamine  (cytoplasm)
   Genes: VDA_RS02375
   MetaNetX MNXR81467

38. phospho-N-acetylmuramoyl-pentapeptide-transferase (gamma-glutamate), EC 2.7.8.13
   UDP-N-acetylmuramoyl-L-alanyl-gamma-D-glutamyl-L-lysyl-D-alanyl-D-alanine + Undecaprenyl phosphate → Undecaprenyl-diphospho-N-acetylmuramoyl-L-alanyl-gamma-D-glutamyl-L-lysyl-D-alanyl-D-alanine + UMP  (cytoplasm)
   Genes: VDA_RS00010
   MetaNetX MNXR55822

39. UDP-N-acetylglucosamine-N-acetylmuramyl-(pentapeptide)pyrophosphoryl-undecaprenol N-acetylglucosamine transferase, EC 2.4.1.227
   Undecaprenyl-diphospho-N-acetylmuramoyl-L-alanyl-gamma-D-glutamyl-L-lysyl-D-alanyl-D-alanine + UDP-N-acetyl-alpha-D-glucosamine(2-) → H+ + Undecaprenyl-diphospho-N-acetylmuramoyl-(N-acetylglucosamine)-L-alanyl-gamma-D-glutamyl-L-lysyl-D-alanyl-D-alanine + UDP  (cytoplasm)
   Genes: VDA_RS00025
   MetaNetX MNXR55984

40. glutamine synthetase (uaaGgla), EC 6.3.1.2
   ATP + Ammonium + Undecaprenyl-diphospho-N-acetylmuramoyl-(N-acetylglucosamine)-L-alanyl-gamma-D-glutamyl-L-lysyl-D-alanyl-D-alanine → ADP + H+ + phosphate + Undecaprenyl-diphospho-N-acetylmuramoyl-(N-acetylglucosamine)-L-alanyl-D-isoglutaminyl-L-lysyl-D-alanyl-D-alanine  (cytoplasm)
   Genes: VDA_RS12395 or VDA_RS23835
   MetaNetX MNXR83020

41. Undecaprenyl diphosphate synthase, EC 2.5.1.31
   Farnesyl diphosphate + 8 Isopentenyl diphosphate → 8 Diphosphate + Undecaprenyl diphosphate  (cytoplasm)
   Genes: VDA_RS01295
   MetaNetX MNXR55990